Pathway: Ribosome biogenesis in eukaryotes - Lolium perenne (perennial ryegrass)
KEGG pathway lper03008
Organism: Lolium perenne (perennial ryegrass) (Eukaryotes > Plants > Monocots > Grass family)
Derived from the reference map by orthology, which does not show that the pathway is active here.
Class: Genetic Information Processing > Translation

Ribosomes are the cellular factories responsible for making proteins. In eukaryotes, ribosome biogenesis involves the production and correct assembly of four rRNAs and about 80 ribosomal proteins. It requires hundreds of factors not present in the mature particle. In the absence of these proteins, ribosome biogenesis is stalled and cell growth is terminated even under optimal growth conditions. The primary pre-rRNA transcript is assembled into the 90S pre-ribosome, which contains both 40S and 60S assembly factors. Within this complex, the pre-rRNA is cleaved. pre-60S ribosomes are subjected to several sequential processing steps in the nucleoplasm involving numerous assembly intermediates before it is exported to the cytoplasm and matured into the 60S ribosomal subunit. The pre-40S ribosome is matured to the small ribosomal subunit in the cytoplasm by cleavage.

Genes:
  127294570: ribonucleases P/MRP protein subunit POP1 isoform X1 [K01164; EC 3.1.26.5]
  127311049: small subunit 18S ribosomal RNA [K01979]
  127311051: small subunit 18S ribosomal RNA [K01979]
  127311052: small subunit 18S ribosomal RNA [K01979]
  127311053: small subunit 18S ribosomal RNA [K01979]
  127311054: small subunit 18S ribosomal RNA [K01979]
  127311055: small subunit 18S ribosomal RNA [K01979]
  127311056: small subunit 18S ribosomal RNA [K01979]
  127311057: small subunit 18S ribosomal RNA [K01979]
  127311058: small subunit 18S ribosomal RNA [K01979]
  127311060: small subunit 18S ribosomal RNA [K01979]
  127311061: small subunit 18S ribosomal RNA [K01979]
  127318164: small subunit 18S ribosomal RNA [K01979]
  127318165: small subunit 18S ribosomal RNA [K01979]
  127318167: small subunit 18S ribosomal RNA [K01979]
  127318168: small subunit 18S ribosomal RNA [K01979]
  127318169: small subunit 18S ribosomal RNA [K01979]
  127326591: small subunit 18S ribosomal RNA [K01979]
  127326592: small subunit 18S ribosomal RNA [K01979]
  127326593: small subunit 18S ribosomal RNA [K01979]
  127326594: small subunit 18S ribosomal RNA [K01979]
  127326595: small subunit 18S ribosomal RNA [K01979]
  127326596: small subunit 18S ribosomal RNA [K01979]
  127326597: small subunit 18S ribosomal RNA [K01979]
  127326598: small subunit 18S ribosomal RNA [K01979]
  127326602: small subunit 18S ribosomal RNA [K01979]
  127337357: small subunit 18S ribosomal RNA [K01979]
  127337359: small subunit 18S ribosomal RNA [K01979]
  127337360: small subunit 18S ribosomal RNA [K01979]
  127337361: small subunit 18S ribosomal RNA [K01979]
  127337363: small subunit 18S ribosomal RNA [K01979]
  127346345: small subunit 18S ribosomal RNA [K01979]
  127346348: small subunit 18S ribosomal RNA [K01979]
  127346351: small subunit 18S ribosomal RNA [K01979]
  139832947: small subunit 18S ribosomal RNA [K01979]
  139832948: small subunit 18S ribosomal RNA [K01979]
  139832949: small subunit 18S ribosomal RNA [K01979]
  139832950: small subunit 18S ribosomal RNA [K01979]
  139832951: small subunit 18S ribosomal RNA [K01979]
  139832952: small subunit 18S ribosomal RNA [K01979]
  139832953: small subunit 18S ribosomal RNA [K01979]
  139832954: small subunit 18S ribosomal RNA [K01979]
  139832955: small subunit 18S ribosomal RNA [K01979]
  139834279: small subunit 18S ribosomal RNA [K01979]
  139834280: small subunit 18S ribosomal RNA [K01979]
  139834281: small subunit 18S ribosomal RNA [K01979]
  139834282: small subunit 18S ribosomal RNA [K01979]
  139834283: small subunit 18S ribosomal RNA [K01979]
  139834284: small subunit 18S ribosomal RNA [K01979]
  139834367: small subunit 18S ribosomal RNA [K01979]
  139834368: small subunit 18S ribosomal RNA [K01979]
  139834369: small subunit 18S ribosomal RNA [K01979]
  139834371: small subunit 18S ribosomal RNA [K01979]
  139834372: small subunit 18S ribosomal RNA [K01979]
  139834373: small subunit 18S ribosomal RNA [K01979]
  139834374: small subunit 18S ribosomal RNA [K01979]
  139834375: small subunit 18S ribosomal RNA [K01979]
  139834376: small subunit 18S ribosomal RNA [K01979]
  139834377: small subunit 18S ribosomal RNA [K01979]
  139834378: small subunit 18S ribosomal RNA [K01979]
  139834379: small subunit 18S ribosomal RNA [K01979]
  139834496: small subunit 18S ribosomal RNA [K01979]
  139834497: small subunit 18S ribosomal RNA [K01979]
  139834498: small subunit 18S ribosomal RNA [K01979]
  139834500: small subunit 18S ribosomal RNA [K01979]
  139834501: small subunit 18S ribosomal RNA [K01979]
  139834502: small subunit 18S ribosomal RNA [K01979]
  139834503: small subunit 18S ribosomal RNA [K01979]
  139834504: small subunit 18S ribosomal RNA [K01979]
  139834505: small subunit 18S ribosomal RNA [K01979]
  139834506: small subunit 18S ribosomal RNA [K01979]
  139834507: small subunit 18S ribosomal RNA [K01979]
  139834509: small subunit 18S ribosomal RNA [K01979]
  139834510: small subunit 18S ribosomal RNA [K01979]
  139834512: small subunit 18S ribosomal RNA [K01979]
  139834513: small subunit 18S ribosomal RNA [K01979]
  139834514: small subunit 18S ribosomal RNA [K01979]
  139834523: small subunit 18S ribosomal RNA [K01979]
  139834524: small subunit 18S ribosomal RNA [K01979]
  139834525: small subunit 18S ribosomal RNA [K01979]
  139834583: small subunit 18S ribosomal RNA [K01979]
  139834584: small subunit 18S ribosomal RNA [K01979]
  139834585: small subunit 18S ribosomal RNA [K01979]
  139834586: small subunit 18S ribosomal RNA [K01979]
  139834587: small subunit 18S ribosomal RNA [K01979]
  139834589: small subunit 18S ribosomal RNA [K01979]
  139834590: small subunit 18S ribosomal RNA [K01979]
  139834591: small subunit 18S ribosomal RNA [K01979]
  139834592: small subunit 18S ribosomal RNA [K01979]
  139834593: small subunit 18S ribosomal RNA [K01979]
  139834594: small subunit 18S ribosomal RNA [K01979]
  139834595: small subunit 18S ribosomal RNA [K01979]
  139834596: small subunit 18S ribosomal RNA [K01979]
  139834597: small subunit 18S ribosomal RNA [K01979]
  139834598: small subunit 18S ribosomal RNA [K01979]
  139834600: small subunit 18S ribosomal RNA [K01979]
  139834601: small subunit 18S ribosomal RNA [K01979]
  139834602: small subunit 18S ribosomal RNA [K01979]
  139834603: small subunit 18S ribosomal RNA [K01979]
  139834604: small subunit 18S ribosomal RNA [K01979]
  139834617: small subunit 18S ribosomal RNA [K01979]
  139834618: small subunit 18S ribosomal RNA [K01979]
  139834619: small subunit 18S ribosomal RNA [K01979]
  139834620: small subunit 18S ribosomal RNA [K01979]
  139834621: small subunit 18S ribosomal RNA [K01979]
  139834622: small subunit 18S ribosomal RNA [K01979]
  139834623: small subunit 18S ribosomal RNA [K01979]
  139834624: small subunit 18S ribosomal RNA [K01979]
  139834625: small subunit 18S ribosomal RNA [K01979]
  139834626: small subunit 18S ribosomal RNA [K01979]
  139834628: small subunit 18S ribosomal RNA [K01979]
  139834629: small subunit 18S ribosomal RNA [K01979]
  139834630: small subunit 18S ribosomal RNA [K01979]
  139834631: small subunit 18S ribosomal RNA [K01979]
  139834632: small subunit 18S ribosomal RNA [K01979]
  139834700: small subunit 18S ribosomal RNA [K01979]
  139834701: small subunit 18S ribosomal RNA [K01979]
  139834702: small subunit 18S ribosomal RNA [K01979]
  139834704: small subunit 18S ribosomal RNA [K01979]
  139834705: small subunit 18S ribosomal RNA [K01979]
  139834706: small subunit 18S ribosomal RNA [K01979]
  139834707: small subunit 18S ribosomal RNA [K01979]
  139834708: small subunit 18S ribosomal RNA [K01979]
  139834709: small subunit 18S ribosomal RNA [K01979]
  139834711: small subunit 18S ribosomal RNA [K01979]
  139834712: small subunit 18S ribosomal RNA [K01979]
  139834713: small subunit 18S ribosomal RNA [K01979]
  139834714: small subunit 18S ribosomal RNA [K01979]
  139834715: small subunit 18S ribosomal RNA [K01979]
  139834716: small subunit 18S ribosomal RNA [K01979]
  139834717: small subunit 18S ribosomal RNA [K01979]
  139834718: small subunit 18S ribosomal RNA [K01979]
  139834719: small subunit 18S ribosomal RNA [K01979]
  139834720: small subunit 18S ribosomal RNA [K01979]
  139834869: small subunit 18S ribosomal RNA [K01979]
  139834871: small subunit 18S ribosomal RNA [K01979]
  139834872: small subunit 18S ribosomal RNA [K01979]
  139834873: small subunit 18S ribosomal RNA [K01979]
  139834874: small subunit 18S ribosomal RNA [K01979]
  139834900: small subunit 18S ribosomal RNA [K01979]
  139834901: small subunit 18S ribosomal RNA [K01979]
  139834902: small subunit 18S ribosomal RNA [K01979]
  139837250: small subunit 18S ribosomal RNA [K01979]
  139837252: small subunit 18S ribosomal RNA [K01979]
  139837253: small subunit 18S ribosomal RNA [K01979]
  139837254: small subunit 18S ribosomal RNA [K01979]
  139837255: small subunit 18S ribosomal RNA [K01979]
  139837256: small subunit 18S ribosomal RNA [K01979]
  139837257: small subunit 18S ribosomal RNA [K01979]
  139837258: small subunit 18S ribosomal RNA [K01979]
  139837259: small subunit 18S ribosomal RNA [K01979]
  139837260: small subunit 18S ribosomal RNA [K01979]
  139837261: small subunit 18S ribosomal RNA [K01979]
  139837262: small subunit 18S ribosomal RNA [K01979]
  139837263: small subunit 18S ribosomal RNA [K01979]
  139837265: small subunit 18S ribosomal RNA [K01979]
  139837266: small subunit 18S ribosomal RNA [K01979]
  139837267: small subunit 18S ribosomal RNA [K01979]
  139838710: small subunit 18S ribosomal RNA [K01979]
  139838711: small subunit 18S ribosomal RNA [K01979]
  139838712: small subunit 18S ribosomal RNA [K01979]
  139838713: small subunit 18S ribosomal RNA [K01979]
  139838714: small subunit 18S ribosomal RNA [K01979]
  139838715: small subunit 18S ribosomal RNA [K01979]
  139838716: small subunit 18S ribosomal RNA [K01979]
  139838717: small subunit 18S ribosomal RNA [K01979]
  139838718: small subunit 18S ribosomal RNA [K01979]
  139838719: small subunit 18S ribosomal RNA [K01979]
  139838720: small subunit 18S ribosomal RNA [K01979]
  139838721: small subunit 18S ribosomal RNA [K01979]
  139838722: small subunit 18S ribosomal RNA [K01979]
  139838723: small subunit 18S ribosomal RNA [K01979]
  139838724: small subunit 18S ribosomal RNA [K01979]
  139838725: small subunit 18S ribosomal RNA [K01979]
  139838726: small subunit 18S ribosomal RNA [K01979]
  127311071: large subunit 28S/25S ribosomal RNA [K01982]
  127311072: large subunit 28S/25S ribosomal RNA [K01982]
  127311073: large subunit 28S/25S ribosomal RNA [K01982]
  127311074: large subunit 28S/25S ribosomal RNA [K01982]
  127311075: large subunit 28S/25S ribosomal RNA [K01982]
  127311076: large subunit 28S/25S ribosomal RNA [K01982]
  127311078: large subunit 28S/25S ribosomal RNA [K01982]
  127311079: large subunit 28S/25S ribosomal RNA [K01982]
  127311081: large subunit 28S/25S ribosomal RNA [K01982]
  127311082: large subunit 28S/25S ribosomal RNA [K01982]
  127311083: large subunit 28S/25S ribosomal RNA [K01982]
  127311084: large subunit 28S/25S ribosomal RNA [K01982]
  127311085: large subunit 28S/25S ribosomal RNA [K01982]
  127318171: large subunit 28S/25S ribosomal RNA [K01982]
  127318172: large subunit 28S/25S ribosomal RNA [K01982]
  127318174: large subunit 28S/25S ribosomal RNA [K01982]
  127318175: large subunit 28S/25S ribosomal RNA [K01982]
  127318176: large subunit 28S/25S ribosomal RNA [K01982]
  127326606: large subunit 28S/25S ribosomal RNA [K01982]
  127326607: large subunit 28S/25S ribosomal RNA [K01982]
  127326609: large subunit 28S/25S ribosomal RNA [K01982]
  127326610: large subunit 28S/25S ribosomal RNA [K01982]
  127326611: large subunit 28S/25S ribosomal RNA [K01982]
  127326613: large subunit 28S/25S ribosomal RNA [K01982]
  127326615: large subunit 28S/25S ribosomal RNA [K01982]
  127326616: large subunit 28S/25S ribosomal RNA [K01982]
  127326617: large subunit 28S/25S ribosomal RNA [K01982]
  127337367: large subunit 28S/25S ribosomal RNA [K01982]
  127337368: large subunit 28S/25S ribosomal RNA [K01982]
  127337371: large subunit 28S/25S ribosomal RNA [K01982]
  127346360: large subunit 28S/25S ribosomal RNA [K01982]
  127346361: large subunit 28S/25S ribosomal RNA [K01982]
  127346364: large subunit 28S/25S ribosomal RNA [K01982]
  139832959: large subunit 28S/25S ribosomal RNA [K01982]
  139832960: large subunit 28S/25S ribosomal RNA [K01982]
  139832961: large subunit 28S/25S ribosomal RNA [K01982]
  139832962: large subunit 28S/25S ribosomal RNA [K01982]
  139832963: large subunit 28S/25S ribosomal RNA [K01982]
  139832964: large subunit 28S/25S ribosomal RNA [K01982]
  139832965: large subunit 28S/25S ribosomal RNA [K01982]
  139832966: large subunit 28S/25S ribosomal RNA [K01982]
  139832967: large subunit 28S/25S ribosomal RNA [K01982]
  139832968: large subunit 28S/25S ribosomal RNA [K01982]
  139832969: large subunit 28S/25S ribosomal RNA [K01982]
  139832970: large subunit 28S/25S ribosomal RNA [K01982]
  139834285: large subunit 28S/25S ribosomal RNA [K01982]
  139834287: large subunit 28S/25S ribosomal RNA [K01982]
  139834288: large subunit 28S/25S ribosomal RNA [K01982]
  139834289: large subunit 28S/25S ribosomal RNA [K01982]
  139834290: large subunit 28S/25S ribosomal RNA [K01982]
  139834291: large subunit 28S/25S ribosomal RNA [K01982]
  139834342: large subunit 28S/25S ribosomal RNA [K01982]
  139834343: large subunit 28S/25S ribosomal RNA [K01982]
  139834345: large subunit 28S/25S ribosomal RNA [K01982]
  139834346: large subunit 28S/25S ribosomal RNA [K01982]
  139834347: large subunit 28S/25S ribosomal RNA [K01982]
  139834348: large subunit 28S/25S ribosomal RNA [K01982]
  139834349: large subunit 28S/25S ribosomal RNA [K01982]
  139834350: large subunit 28S/25S ribosomal RNA [K01982]
  139834351: large subunit 28S/25S ribosomal RNA [K01982]
  139834352: large subunit 28S/25S ribosomal RNA [K01982]
  139834353: large subunit 28S/25S ribosomal RNA [K01982]
  139834355: large subunit 28S/25S ribosomal RNA [K01982]
  139834458: large subunit 28S/25S ribosomal RNA [K01982]
  139834459: large subunit 28S/25S ribosomal RNA [K01982]
  139834460: large subunit 28S/25S ribosomal RNA [K01982]
  139834461: large subunit 28S/25S ribosomal RNA [K01982]
  139834462: large subunit 28S/25S ribosomal RNA [K01982]
  139834464: large subunit 28S/25S ribosomal RNA [K01982]
  139834465: large subunit 28S/25S ribosomal RNA [K01982]
  139834466: large subunit 28S/25S ribosomal RNA [K01982]
  139834467: large subunit 28S/25S ribosomal RNA [K01982]
  139834468: large subunit 28S/25S ribosomal RNA [K01982]
  139834469: large subunit 28S/25S ribosomal RNA [K01982]
  139834470: large subunit 28S/25S ribosomal RNA [K01982]
  139834471: large subunit 28S/25S ribosomal RNA [K01982]
  139834472: large subunit 28S/25S ribosomal RNA [K01982]
  139834473: large subunit 28S/25S ribosomal RNA [K01982]
  139834475: large subunit 28S/25S ribosomal RNA [K01982]
  139834476: large subunit 28S/25S ribosomal RNA [K01982]
  139834477: large subunit 28S/25S ribosomal RNA [K01982]
  139834516: large subunit 28S/25S ribosomal RNA [K01982]
  139834528: large subunit 28S/25S ribosomal RNA [K01982]
  139834529: large subunit 28S/25S ribosomal RNA [K01982]
  139834530: large subunit 28S/25S ribosomal RNA [K01982]
  139834532: large subunit 28S/25S ribosomal RNA [K01982]
  139834533: large subunit 28S/25S ribosomal RNA [K01982]
  139834534: large subunit 28S/25S ribosomal RNA [K01982]
  139834535: large subunit 28S/25S ribosomal RNA [K01982]
  139834536: large subunit 28S/25S ribosomal RNA [K01982]
  139834537: large subunit 28S/25S ribosomal RNA [K01982]
  139834538: large subunit 28S/25S ribosomal RNA [K01982]
  139834539: large subunit 28S/25S ribosomal RNA [K01982]
  139834540: large subunit 28S/25S ribosomal RNA [K01982]
  139834541: large subunit 28S/25S ribosomal RNA [K01982]
  139834543: large subunit 28S/25S ribosomal RNA [K01982]
  139834544: large subunit 28S/25S ribosomal RNA [K01982]
  139834545: large subunit 28S/25S ribosomal RNA [K01982]
  139834546: large subunit 28S/25S ribosomal RNA [K01982]
  139834547: large subunit 28S/25S ribosomal RNA [K01982]
  139834548: large subunit 28S/25S ribosomal RNA [K01982]
  139834549: large subunit 28S/25S ribosomal RNA [K01982]
  139834550: large subunit 28S/25S ribosomal RNA [K01982]
  139834551: large subunit 28S/25S ribosomal RNA [K01982]
  139834553: large subunit 28S/25S ribosomal RNA [K01982]
  139834554: large subunit 28S/25S ribosomal RNA [K01982]
  139834555: large subunit 28S/25S ribosomal RNA [K01982]
  139834556: large subunit 28S/25S ribosomal RNA [K01982]
  139834557: large subunit 28S/25S ribosomal RNA [K01982]
  139834559: large subunit 28S/25S ribosomal RNA [K01982]
  139834560: large subunit 28S/25S ribosomal RNA [K01982]
  139834633: large subunit 28S/25S ribosomal RNA [K01982]
  139834634: large subunit 28S/25S ribosomal RNA [K01982]
  139834635: large subunit 28S/25S ribosomal RNA [K01982]
  139834636: large subunit 28S/25S ribosomal RNA [K01982]
  139834638: large subunit 28S/25S ribosomal RNA [K01982]
  139834639: large subunit 28S/25S ribosomal RNA [K01982]
  139834640: large subunit 28S/25S ribosomal RNA [K01982]
  139834641: large subunit 28S/25S ribosomal RNA [K01982]
  139834642: large subunit 28S/25S ribosomal RNA [K01982]
  139834643: large subunit 28S/25S ribosomal RNA [K01982]
  139834644: large subunit 28S/25S ribosomal RNA [K01982]
  139834645: large subunit 28S/25S ribosomal RNA [K01982]
  139834646: large subunit 28S/25S ribosomal RNA [K01982]
  139834647: large subunit 28S/25S ribosomal RNA [K01982]
  139834649: large subunit 28S/25S ribosomal RNA [K01982]
  139834652: large subunit 28S/25S ribosomal RNA [K01982]
  139834653: large subunit 28S/25S ribosomal RNA [K01982]
  139834654: large subunit 28S/25S ribosomal RNA [K01982]
  139834656: large subunit 28S/25S ribosomal RNA [K01982]
  139834657: large subunit 28S/25S ribosomal RNA [K01982]
  139834658: large subunit 28S/25S ribosomal RNA [K01982]
  139834659: large subunit 28S/25S ribosomal RNA [K01982]
  139834660: large subunit 28S/25S ribosomal RNA [K01982]
  139834661: large subunit 28S/25S ribosomal RNA [K01982]
  139834662: large subunit 28S/25S ribosomal RNA [K01982]
  139834663: large subunit 28S/25S ribosomal RNA [K01982]
  139834664: large subunit 28S/25S ribosomal RNA [K01982]
  139834665: large subunit 28S/25S ribosomal RNA [K01982]
  139834667: large subunit 28S/25S ribosomal RNA [K01982]
  139834668: large subunit 28S/25S ribosomal RNA [K01982]
  139834669: large subunit 28S/25S ribosomal RNA [K01982]
  139834670: large subunit 28S/25S ribosomal RNA [K01982]
  139834671: large subunit 28S/25S ribosomal RNA [K01982]
  139834672: large subunit 28S/25S ribosomal RNA [K01982]
  139834673: large subunit 28S/25S ribosomal RNA [K01982]
  139834674: large subunit 28S/25S ribosomal RNA [K01982]
  139834675: large subunit 28S/25S ribosomal RNA [K01982]
  139834676: large subunit 28S/25S ribosomal RNA [K01982]
  139834678: large subunit 28S/25S ribosomal RNA [K01982]
  139834679: large subunit 28S/25S ribosomal RNA [K01982]
  139834877: large subunit 28S/25S ribosomal RNA [K01982]
  139834878: large subunit 28S/25S ribosomal RNA [K01982]
  139834879: large subunit 28S/25S ribosomal RNA [K01982]
  139834880: large subunit 28S/25S ribosomal RNA [K01982]
  139834881: large subunit 28S/25S ribosomal RNA [K01982]
  139834882: large subunit 28S/25S ribosomal RNA [K01982]
  139834907: large subunit 28S/25S ribosomal RNA [K01982]
  139834908: large subunit 28S/25S ribosomal RNA [K01982]
  139834909: large subunit 28S/25S ribosomal RNA [K01982]
  139834910: large subunit 28S/25S ribosomal RNA [K01982]
  139834911: large subunit 28S/25S ribosomal RNA [K01982]
  139834912: large subunit 28S/25S ribosomal RNA [K01982]
  139834913: large subunit 28S/25S ribosomal RNA [K01982]
  139834915: large subunit 28S/25S ribosomal RNA [K01982]
  139834917: large subunit 28S/25S ribosomal RNA [K01982]
  139834918: large subunit 28S/25S ribosomal RNA [K01982]
  139834919: large subunit 28S/25S ribosomal RNA [K01982]
  139834920: large subunit 28S/25S ribosomal RNA [K01982]
  139834921: large subunit 28S/25S ribosomal RNA [K01982]
  139837270: large subunit 28S/25S ribosomal RNA [K01982]
  139837271: large subunit 28S/25S ribosomal RNA [K01982]
  139837272: large subunit 28S/25S ribosomal RNA [K01982]
  139837273: large subunit 28S/25S ribosomal RNA [K01982]
  139837275: large subunit 28S/25S ribosomal RNA [K01982]
  139837276: large subunit 28S/25S ribosomal RNA [K01982]
  139837277: large subunit 28S/25S ribosomal RNA [K01982]
  139837278: large subunit 28S/25S ribosomal RNA [K01982]
  139837279: large subunit 28S/25S ribosomal RNA [K01982]
  139837280: large subunit 28S/25S ribosomal RNA [K01982]
  139837282: large subunit 28S/25S ribosomal RNA [K01982]
  139837283: large subunit 28S/25S ribosomal RNA [K01982]
  139837284: large subunit 28S/25S ribosomal RNA [K01982]
  139837285: large subunit 28S/25S ribosomal RNA [K01982]
  139837286: large subunit 28S/25S ribosomal RNA [K01982]
  139837287: large subunit 28S/25S ribosomal RNA [K01982]
  139837288: large subunit 28S/25S ribosomal RNA [K01982]
  139837289: large subunit 28S/25S ribosomal RNA [K01982]
  139837290: large subunit 28S/25S ribosomal RNA [K01982]
  139837292: large subunit 28S/25S ribosomal RNA [K01982]
  139838730: large subunit 28S/25S ribosomal RNA [K01982]
  139838731: large subunit 28S/25S ribosomal RNA [K01982]
  139838732: large subunit 28S/25S ribosomal RNA [K01982]
  139838733: large subunit 28S/25S ribosomal RNA [K01982]
  139838734: large subunit 28S/25S ribosomal RNA [K01982]
  139838736: large subunit 28S/25S ribosomal RNA [K01982]
  139838737: large subunit 28S/25S ribosomal RNA [K01982]
  139838738: large subunit 28S/25S ribosomal RNA [K01982]
  139838739: large subunit 28S/25S ribosomal RNA [K01982]
  139838740: large subunit 28S/25S ribosomal RNA [K01982]
  139838741: large subunit 28S/25S ribosomal RNA [K01982]
  139838742: large subunit 28S/25S ribosomal RNA [K01982]
  139838744: large subunit 28S/25S ribosomal RNA [K01982]
  139838745: large subunit 28S/25S ribosomal RNA [K01982]
  139838746: large subunit 28S/25S ribosomal RNA [K01982]
  139838747: large subunit 28S/25S ribosomal RNA [K01982]
  139838748: large subunit 28S/25S ribosomal RNA [K01982]
  139838749: large subunit 28S/25S ribosomal RNA [K01982]
  139838750: large subunit 28S/25S ribosomal RNA [K01982]
  139838751: large subunit 28S/25S ribosomal RNA [K01982]
  139838752: large subunit 28S/25S ribosomal RNA [K01982]
  139838753: large subunit 28S/25S ribosomal RNA [K01982]
  139838755: large subunit 28S/25S ribosomal RNA [K01982]
  139838756: large subunit 28S/25S ribosomal RNA [K01982]
  139838757: large subunit 28S/25S ribosomal RNA [K01982]
  139838758: large subunit 28S/25S ribosomal RNA [K01982]
  127311101: 5.8S ribosomal RNA [K01986]
  127326588: 5.8S ribosomal RNA [K01986]
  127337794: 5.8S ribosomal RNA [K01986]
  127346319: 5.8S ribosomal RNA [K01986]
  139832933: 5.8S ribosomal RNA [K01986]
  139832939: 5.8S ribosomal RNA [K01986]
  139834286: 5.8S ribosomal RNA [K01986]
  139834357: 5.8S ribosomal RNA [K01986]
  139834360: 5.8S ribosomal RNA [K01986]
  139834463: 5.8S ribosomal RNA [K01986]
  139834479: 5.8S ribosomal RNA [K01986]
  139834485: 5.8S ribosomal RNA [K01986]
  139834487: 5.8S ribosomal RNA [K01986]
  139834489: 5.8S ribosomal RNA [K01986]
  139834576: 5.8S ribosomal RNA [K01986]
  139834611: 5.8S ribosomal RNA [K01986]
  139834614: 5.8S ribosomal RNA [K01986]
  139834637: 5.8S ribosomal RNA [K01986]
  139834648: 5.8S ribosomal RNA [K01986]
  139834689: 5.8S ribosomal RNA [K01986]
  139834865: 5.8S ribosomal RNA [K01986]
  139834866: 5.8S ribosomal RNA [K01986]
  139834898: 5.8S ribosomal RNA [K01986]
  139834905: 5.8S ribosomal RNA [K01986]
  139838698: 5.8S ribosomal RNA [K01986]
  139838700: 5.8S ribosomal RNA [K01986]
  139838728: 5.8S ribosomal RNA [K01986]
  139838767: 5.8S ribosomal RNA [K01986]
  127292709: casein kinase II subunit alpha-like [K03097; EC 2.7.11.1]
  127292724: casein kinase II subunit alpha-2-like isoform X1 [K03097; EC 2.7.11.1]
  127296586: casein kinase II subunit alpha-2-like [K03097; EC 2.7.11.1]
  127334063: casein kinase II subunit alpha-2 [K03097; EC 2.7.11.1]
  127334201: probable ribonuclease P/MRP protein subunit POP5 [K03537; EC 3.1.26.5]
  127319583: ribonuclease MRP protein subunit POP4 [K03538; EC 3.1.26.5]
  127294672: uncharacterized protein LOC127294672 [K03539; EC 3.1.26.5]
  127316611: uncharacterized protein LOC127316611 [K07178; EC 2.7.11.1]
  127345129: serine/threonine-protein kinase rio2 [K07179; EC 2.7.11.1]
  127310978: 60S ribosomal export protein NMD3 [K07562]
  127297635: GTP-binding nuclear protein Ran [K07936]
  127297636: GTP-binding nuclear protein Ran [K07936]
  127297638: GTP-binding nuclear protein Ran [K07936]
  127313478: GTP-binding nuclear protein Ran [K07936]
  127313482: GTP-binding nuclear protein Ran [K07936]
  127327741: GTP-binding nuclear protein Ran [K07936]
  127295190: H/ACA ribonucleoprotein complex subunit 1 [K11128]
  127295697: H/ACA ribonucleoprotein complex subunit 2-like protein [K11129]
  127308838: RNA-binding protein NOB1 [K11883]
  127344215: 5'-3' exoribonuclease 2 [K12619; EC 3.1.13.-]
  127296357: U4/U6 small nuclear ribonucleoprotein SNU13 [K12845]
  127349377: exportin-1 [K14290]
  127337355: small nucleolar RNA U3 [K14483]
  127297096: RNA cytidine acetyltransferase 1 [K14521; EC 2.3.1.-]
  127334556: uncharacterized protein LOC127334556 [K14525; EC 3.1.26.5]
  127334839: uncharacterized protein LOC127334839 [K14525; EC 3.1.26.5]
  127332128: nuclear/nucleolar GTPase 2 [K14537]
  127300104: nuclear GTP-binding protein [K14538]
  127299719: U3 small nucleolar RNA-associated protein 22 [K14544]
  127292973: U3 small nucleolar RNA-associated protein 4 [K14548]
  127322067: U3 small nucleolar RNA-associated protein 15 [K14549]
  127335831: U3 small nucleolar RNA-associated protein 10 [K14550]
  127298697: NET1-associated nuclear protein 1 (U3 small nucleolar RNA-associated protein 17) [K14552]
  127336579: U3 small nucleolar RNA-associated protein 13 [K14555]
  127296734: U3 small nucleolar RNA-associated protein 12 [K14556]
  127334124: U3 small nucleolar RNA-associated protein 6 [K14557]
  127326814: periodic tryptophan protein 2 [K14558]
  127336789: uncharacterized protein [K14560]
  127314839: U3 small nucleolar ribonucleoprotein protein IMP4 [K14561]
  127295810: probable nucleolar protein 5-2 isoform X1 [K14565]
  127332110: probable nucleolar protein 5-1 [K14565]
  127343305: U3 small nucleolar RNA-associated protein 14 [K14567]
  127307460: uncharacterized protein LOC127307460 [K14568; EC 2.1.1.260]
  127294933: ribosome biogenesis protein BMS1 [K14569]
  127324009: small RNA degrading nuclease 5 [K14570; EC 3.1.-.-]
  127311651: cell division control protein 48 homolog C [K14571]
  127299219: midasin [K14572]
  127292343: nucleolar protein 4 [K14573]
  127336224: ribosome maturation protein SDO1 [K14574]
  127298933: adenylate kinase isoenzyme 6 homolog [K18532; EC 2.7.4.3]
  127298938: adenylate kinase isoenzyme 6 homolog [K18532; EC 2.7.4.3]
